Organism: Cotesia congregata. Proteins placed by automatic annotation (unreviewed entries).

Member: alpha-1,3-mannosyl-glycoprotein 2-beta-N-acetylglucosaminyltransferase (EC 2.4.1.101). Genes: HICCMSTLAB_LOCUS5926 (A0A8J2MH30)
  N(4)-(alpha-D-Man-(1->3)-[alpha-D-Man-(1->3)-[alpha-D-Man-(1->6)]-alpha-D-Man-(1->6)]-beta-D-Man-(1->4)-beta-D-GlcNAc-(1->4)-beta-D-GlcNAc)-L-asparaginyl-[protein] (N-glucan mannose isomer 5A1,2) + UDP-N-acetyl-alpha-D-glucosamine = N(4)-{beta-D-GlcNAc-(1->2)-alpha-D-Man-(1->3)-[alpha-D-Man-(1->3)-[alpha-D-Man-(1->6)]-alpha-D-Man-(1->6)]-beta-D-Man-(1->4)-beta-D-GlcNAc-(1->4)-beta-D-GlcNAc}-L-asparaginyl-[protein] + UDP + H(+) [RHEA:11456]
Member: alpha-1,6-mannosyl-glycoprotein 2-beta-N-acetylglucosaminyltransferase (EC 2.4.1.143). Genes: HICCMSTLAB_LOCUS1780 (A0A8J2H5E3)
  an N(4)-{beta-D-GlcNAc-(1->2)-alpha-D-Man-(1->3)-[alpha-D-Man-(1->6)]-beta-D-Man-(1->4)-beta-D-GlcNAc-(1->4)-beta-D-GlcNAc}-L-asparaginyl-[protein] + UDP-N-acetyl-alpha-D-glucosamine = N(4)-{beta-D-GlcNAc-(1->2)-alpha-D-Man-(1->3)-[beta-D-GlcNAc-(1->2)-alpha-D-Man-(1->6)]-beta-D-Man-(1->4)-beta-D-GlcNAc-(1->4)-beta-D-GlcNAc}-L-asparaginyl-[protein] + UDP + H(+) [RHEA:12941]
Member: glycoprotein 6-alpha-L-fucosyltransferase (EC 2.4.1.68). Genes: HICCMSTLAB_LOCUS10591 (A0A8J2HPM8)
  N(4)-{beta-D-GlcNAc-(1->2)-alpha-D-Man-(1->3)-[beta-D-GlcNAc-(1->2)-alpha-D-Man-(1->6)]-beta-D-Man-(1->4)-beta-D-GlcNAc-(1->4)-beta-D-GlcNAc}-L-asparaginyl-[protein] + GDP-beta-L-fucose = an N(4)-{beta-D-GlcNAc-(1->2)-alpha-D-Man-(1->3)-[beta-D-GlcNAc-(1->2)-alpha-D-Man-(1->6)]-beta-D-Man-(1->4)-beta-D-GlcNAc-(1->4)-[alpha-L-Fuc-(1->6)]-beta-D-GlcNAc}-L-asparaginyl-[protein] + GDP + H(+) [RHEA:12985]
Member: UDP-N-acetylglucosamine--dolichyl-phosphate N-acetylglucosaminephosphotransferase (EC 2.7.8.15). Genes: HICCMSTLAB_LOCUS9045 (A0A8J2MP25)
  a di-trans,poly-cis-dolichyl phosphate + UDP-N-acetyl-alpha-D-glucosamine = an N-acetyl-alpha-D-glucosaminyl-diphospho-di-trans,poly-cis-dolichol + UMP [RHEA:13289]
Member: dolichyldiphosphatase (EC 3.6.1.43). Genes: HICCMSTLAB_LOCUS6484 (A0A8J2MLL4)
  a di-trans,poly-cis-dolichyl diphosphate + H2O = a di-trans,poly-cis-dolichyl phosphate + phosphate + H(+) [RHEA:14385]
Member: xylosylprotein 4-beta-galactosyltransferase (EC 2.4.1.133). Genes: HICCMSTLAB_LOCUS1652 (A0A8J2EB15)
  3-O-(beta-D-xylosyl)-L-seryl-[protein] + UDP-alpha-D-galactose = 3-O-(beta-D-galactosyl-(1->4)-beta-D-xylosyl)-L-seryl-[protein] + UDP + H(+) [RHEA:15297]
Member: dolichyl-phosphate-mannose--protein mannosyltransferase (EC 2.4.1.109). Genes: HICCMSTLAB_LOCUS2741 (A0A8J2H6B4), HICCMSTLAB_LOCUS13561 (A0A8J2HQV8)
  a di-trans,poly-cis-dolichyl beta-D-mannosyl phosphate + L-seryl-[protein] = 3-O-(alpha-D-mannosyl)-L-seryl-[protein] + a di-trans,poly-cis-dolichyl phosphate + H(+) [RHEA:17377]
  a di-trans,poly-cis-dolichyl beta-D-mannosyl phosphate + L-threonyl-[protein] = 3-O-(alpha-D-mannosyl)-L-threonyl-[protein] + a di-trans,poly-cis-dolichyl phosphate + H(+) [RHEA:53396]
Member: dolichyl-diphosphooligosaccharide--protein glycotransferase (EC 2.4.99.18). Genes: HICCMSTLAB_LOCUS8780 (A0A8J2HJ11), HICCMSTLAB_LOCUS12529 (A0A8J2HNW9)
  a di-trans,poly-cis-dolichyl diphosphooligosaccharide + L-asparaginyl-[protein] = N(4)-(oligosaccharide-(1->4)-N-acetyl-beta-D-glucosaminyl-(1->4)-N-acetyl-beta-D-glucosaminyl)-L-asparaginyl-[protein] + a di-trans,poly-cis-dolichyl diphosphate + H(+) [RHEA:22980]
Member: galactosylgalactosylxylosylprotein 3-beta-glucuronosyltransferase (EC 2.4.1.135). Genes: HICCMSTLAB_LOCUS7916 (A0A8J2HHQ1), HICCMSTLAB_LOCUS9971 (A0A8J2MQ64)
  3-O-(beta-D-galactosyl-(1->3)-beta-D-galactosyl-(1->4)-beta-D-xylosyl)-L-seryl-[protein] + UDP-alpha-D-glucuronate = 3-O-(beta-D-GlcA-(1->3)-beta-D-Gal-(1->3)-beta-D-Gal-(1->4)-beta-D-Xyl)-L-seryl-[protein] + UDP + H(+) [RHEA:24168]
Member: GDP-Man:Man2GlcNAc2-PP-dolichol alpha-1,6-mannosyltransferase (EC 2.4.1.257); GDP-Man:Man1GlcNAc2-PP-dolichol alpha-1,3-mannosyltransferase (EC 2.4.1.132). Genes: HICCMSTLAB_LOCUS9518 (A0A8J2HGG4)
  an alpha-D-Man-(1->3)-beta-D-Man-(1->4)-beta-D-GlcNAc-(1->4)-alpha-D-GlcNAc-diphospho-di-trans,poly-cis-dolichol + GDP-alpha-D-mannose = an alpha-D-Man-(1->3)-[alpha-D-Man-(1->6)]-beta-D-Man-(1->4)-beta-D-GlcNAc-(1->4)-alpha-D-GlcNAc-diphospho-di-trans,poly-cis-dolichol + GDP + H(+) [RHEA:29519]
  a beta-D-Man-(1->4)-beta-D-GlcNAc-(1->4)-alpha-D-GlcNAc-diphospho-di-trans,poly-cis-dolichol + GDP-alpha-D-mannose = an alpha-D-Man-(1->3)-beta-D-Man-(1->4)-beta-D-GlcNAc-(1->4)-alpha-D-GlcNAc-diphospho-di-trans,poly-cis-dolichol + GDP + H(+) [RHEA:29515]
Member: dolichyl-P-Man:Man7GlcNAc2-PP-dolichol alpha-1,6-mannosyltransferase (EC 2.4.1.260). Genes: HICCMSTLAB_LOCUS12165 (A0A8J2HRV2)
  an alpha-D-Man-(1->2)-alpha-D-Man-(1->2)-alpha-D-Man-(1->3)-[alpha-D-Man-(1->2)-alpha-D-Man-(1->3)-alpha-D-Man-(1->6)]-beta-D-Man-(1->4)-beta-D-GlcNAc-(1->4)-alpha-D-GlcNAc-diphospho-di-trans,poly-cis-dolichol + a di-trans,poly-cis-dolichyl beta-D-mannosyl phosphate = an alpha-D-Man-(1->2)-alpha-D-Man-(1->2)-alpha-D-Man-(1->3)-[alpha-D-Man-(1->2)-alpha-D-Man-(1->3)-[alpha-D-Man-(1->6)]-alpha-D-Man-(1->6)]-beta-D-Man-(1->4)-beta-D-GlcNAc-(1->4)-alpha-D-GlcNAc-diphospho-di-trans,poly-cis-dolichol + a di-trans,poly-cis-dolichyl phosphate + H(+) [RHEA:29535]
Member. Genes: HICCMSTLAB_LOCUS2602 (A0A8J2H642)
  3-O-[beta-D-Xyl-(1->4)-Rib-ol-P-Rib-ol-P-3-beta-D-GalNAc-(1->3)-beta-D-GlcNAc-(1->4)-(O-6-P-alpha-D-Man)]-Thr-[protein] + UDP-alpha-D-glucuronate = 3-O-[beta-D-GlcA-(1->3)-beta-D-Xyl-(1->4)-Rib-ol-P-Rib-ol-P-3-beta-D-GalNAc-(1->3)-beta-D-GlcNAc-(1->4)-(O-6-P-alpha-D-Man)]-Thr-[protein] + UDP + H(+) [RHEA:46860]
Member: polypeptide N-acetylgalactosaminyltransferase (EC 2.4.1.41). Genes: HICCMSTLAB_LOCUS8463 (A0A8J2HIL9), HICCMSTLAB_LOCUS8578 (A0A8J2MV45)
  L-threonyl-[protein] + UDP-N-acetyl-alpha-D-galactosamine = a 3-O-[N-acetyl-alpha-D-galactosaminyl]-L-threonyl-[protein] + UDP + H(+) [RHEA:52424]
  L-seryl-[protein] + UDP-N-acetyl-alpha-D-galactosamine = a 3-O-[N-acetyl-alpha-D-galactosaminyl]-L-seryl-[protein] + UDP + H(+) [RHEA:23956]
Member: ditrans,polycis-polyprenyl diphosphate synthase [(2E,6E)-farnesyl diphosphate specific] (EC 2.5.1.87). Genes: HICCMSTLAB_LOCUS1062 (A0A8J2EJ32)
  n isopentenyl diphosphate + (2E,6E)-farnesyl diphosphate = a di-trans,poly-cis-polyprenyl diphosphate + n diphosphate [RHEA:53008]
Member: dolichyl-phosphate-mannose--protein mannosyltransferase (EC 2.4.1.109). Genes: HICCMSTLAB_LOCUS8219 (A0A8J2HID7), HICCMSTLAB_LOCUS12733 (A0A8J2MYC2), HICCMSTLAB_LOCUS12524 (A0A8J2MZ89)
  a di-trans,poly-cis-dolichyl beta-D-mannosyl phosphate + L-threonyl-[protein] = 3-O-(alpha-D-mannosyl)-L-threonyl-[protein] + a di-trans,poly-cis-dolichyl phosphate + H(+) [RHEA:53396]
  a di-trans,poly-cis-dolichyl beta-D-mannosyl phosphate + L-seryl-[protein] = 3-O-(alpha-D-mannosyl)-L-seryl-[protein] + a di-trans,poly-cis-dolichyl phosphate + H(+) [RHEA:17377]
Member. Genes: HICCMSTLAB_LOCUS8095 (A0A8J2HH18)
  N(4)-(alpha-D-Man-(1->2)-alpha-D-Man-(1->2)-alpha-D-Man-(1->3)-[alpha-D-Man-(1->2)-alpha-D-Man-(1->3)-[alpha-D-Man-(1->2)-alpha-D-Man-(1->6)]-alpha-D-Man-(1->6)]-beta-D-Man-(1->4)-beta-D-GlcNAc-(1->4)-beta-D-GlcNAc)-L-asparaginyl-[protein] (N-glucan mannose isomer 9A1,2,3B1,2,3) + UDP-alpha-D-glucose = N(4)-(alpha-D-Glc-(1->3)-alpha-D-Man-(1->2)-alpha-D-Man-(1->2)-alpha-D-Man-(1->3)-[alpha-D-Man-(1->2)-alpha-D-Man-(1->3)-[alpha-D-Man-(1->2)-alpha-D-Man-(1->6)]-alpha-D-Man-(1->6)]-beta-D-Man-(1->4)-beta-D-GlcNAc-(1->4)-beta-D-GlcNAc)-L-asparaginyl-[protein] + UDP + H(+) [RHEA:61304]
Member: peptide-O-fucosyltransferase (EC 2.4.1.221). Genes: HICCMSTLAB_LOCUS8687 (A0A8J2HH62)
  L-threonyl-[protein] + GDP-beta-L-fucose = 3-O-(alpha-L-fucosyl)-L-threonyl-[protein] + GDP + H(+) [RHEA:70491]
  L-seryl-[protein] + GDP-beta-L-fucose = 3-O-(alpha-L-fucosyl)-L-seryl-[protein] + GDP + H(+) [RHEA:63644]
Member: polyprenal reductase (EC 1.3.1.94). Genes: HICCMSTLAB_LOCUS13126 (A0A8J2HNZ1)
  a di-trans,poly-cis-dolichal + NADP(+) = a di-trans,poly-cis-polyprenal + NADPH + H(+) [RHEA:80727]
Other members. Genes: HICCMSTLAB_LOCUS1230 (A0A8J2E699), HICCMSTLAB_LOCUS703 (A0A8J2EIT2), HICCMSTLAB_LOCUS691 (A0A8J2GZK0), HICCMSTLAB_LOCUS5379 (A0A8J2HA14), HICCMSTLAB_LOCUS7572 (A0A8J2HE04), HICCMSTLAB_LOCUS8293 (A0A8J2HE72), HICCMSTLAB_LOCUS9047 (A0A8J2HFQ9), HICCMSTLAB_LOCUS7961 (A0A8J2HHS7), HICCMSTLAB_LOCUS9384 (A0A8J2HI87), HICCMSTLAB_LOCUS10952 (A0A8J2HIL8), HICCMSTLAB_LOCUS11123 (A0A8J2HM38), HICCMSTLAB_LOCUS13121 (A0A8J2HPM7), HICCMSTLAB_LOCUS10847 (A0A8J2HPX7), HICCMSTLAB_LOCUS13639 (A0A8J2HSF0), HICCMSTLAB_LOCUS3325 (A0A8J2MK70), HICCMSTLAB_LOCUS3431 (A0A8J2MKB5), HICCMSTLAB_LOCUS8547 (A0A8J2MNK9), HICCMSTLAB_LOCUS10451 (A0A8J2MQC9), HICCMSTLAB_LOCUS12812 (A0A8J2MZH2)

Pathway: protein glycosylation (protein modification) in Cotesia congregata.
